Pathway: Valine, leucine and isoleucine biosynthesis - Vibrio sinaloensis
KEGG pathway vsi00290
Organism: Vibrio sinaloensis (Prokaryotes > Bacteria > other Gammaproteobacteria > Vibrio)
Derived from the reference map by orthology, which does not show that the pathway is active here.
Only part of this genome's gene assignments is listed here.
Class: Metabolism > Amino acid metabolism

## Valine/isoleucine biosynthesis, pyruvate => valine / 2-oxobutanoate => isoleucine (module M00019, complete in this genome)
1) Pyruvate => (S)-2-Acetolactate. (S)-2-Acetolactate + CO2 <=> 2 Pyruvate (R00226, EC 2.2.1.6). Catalysed by acetolactate synthase I/II/III large subunit: ilvG (MTO69_00105), MTO69_02140; acetolactate synthase I/III small subunit: ilvN (MTO69_02145); acetolactate synthase II small subunit: ilvM (MTO69_00100).
2) (S)-2-Acetolactate <=> 3-Hydroxy-3-methyl-2-oxobutanoic acid (R05071, EC 1.1.1.86). Catalysed by ketol-acid reductoisomerase: ilvC (MTO69_13230).
3) 3-Hydroxy-3-methyl-2-oxobutanoic acid <=> (R)-2,3-Dihydroxy-3-methylbutanoate. (R)-2,3-Dihydroxy-3-methylbutanoate + NADP+ <=> 3-Hydroxy-3-methyl-2-oxobutanoic acid + NADPH + H+ (R04440, EC 1.1.1.86). Catalysed by ketol-acid reductoisomerase: ilvC.
  Alternative to steps 2-3: (S)-2-Acetolactate => (R)-2,3-Dihydroxy-3-methylbutanoate. (R)-2,3-Dihydroxy-3-methylbutanoate + NADP+ <=> (S)-2-Acetolactate + NADPH + H+ (R04439, EC 1.1.1.86). Catalysed by ketol-acid reductoisomerase: ilvC.
4) (R)-2,3-Dihydroxy-3-methylbutanoate => 3-Methyl-2-oxobutanoic acid. (R)-2,3-Dihydroxy-3-methylbutanoate <=> 3-Methyl-2-oxobutanoic acid + H2O (R04441, EC 4.2.1.9). Catalysed by dihydroxy-acid dehydratase: ilvD (MTO69_00090).
5) 3-Methyl-2-oxobutanoic acid => L-Valine. L-Valine + 2-Oxoglutarate <=> 3-Methyl-2-oxobutanoic acid + L-Glutamate (R01214, EC 2.6.1.42). Catalysed by branched-chain amino acid aminotransferase: ilvE (MTO69_00095).
6) New starting compound: 2-Oxobutanoate => (S)-2-Aceto-2-hydroxybutanoate. Pyruvate + 2-Oxobutanoate <=> (S)-2-Aceto-2-hydroxybutanoate + CO2 (R08648, EC 2.2.1.6). Catalysed by acetolactate synthase I/II/III large subunit: ilvG, MTO69_02140; acetolactate synthase I/III small subunit: ilvN; acetolactate synthase II small subunit: ilvM.
7) (S)-2-Aceto-2-hydroxybutanoate <=> (R)-3-Hydroxy-3-methyl-2-oxopentanoate (R05069, EC 1.1.1.86). Catalysed by ketol-acid reductoisomerase: ilvC.
8) (R)-3-Hydroxy-3-methyl-2-oxopentanoate <=> (R)-2,3-Dihydroxy-3-methylpentanoate. (R)-2,3-Dihydroxy-3-methylpentanoate + NADP+ <=> (R)-3-Hydroxy-3-methyl-2-oxopentanoate + NADPH + H+ (R05068, EC 1.1.1.86). Catalysed by ketol-acid reductoisomerase: ilvC.
9) (R)-2,3-Dihydroxy-3-methylpentanoate => (S)-3-Methyl-2-oxopentanoic acid. (R)-2,3-Dihydroxy-3-methylpentanoate <=> (S)-3-Methyl-2-oxopentanoic acid + H2O (R05070, EC 4.2.1.9). Catalysed by dihydroxy-acid dehydratase: ilvD.
10) (S)-3-Methyl-2-oxopentanoic acid => L-Isoleucine. L-Isoleucine + 2-Oxoglutarate <=> (S)-3-Methyl-2-oxopentanoic acid + L-Glutamate (R02199, EC 2.6.1.42). Catalysed by branched-chain amino acid aminotransferase: ilvE.

## Leucine biosynthesis, 2-oxoisovalerate => 2-oxoisocaproate (module M00432, complete in this genome)
1) 3-Methyl-2-oxobutanoic acid + Acetyl-CoA => alpha-Isopropylmalate. alpha-Isopropylmalate + CoA <=> Acetyl-CoA + 3-Methyl-2-oxobutanoic acid + H2O (R01213, EC 2.3.3.13). Catalysed by 2-isopropylmalate synthase: leuA (MTO69_02115).
2) alpha-Isopropylmalate <=> (2R,3S)-3-Isopropylmalate. alpha-Isopropylmalate <=> 2-Isopropylmaleate + H2O (R03968, EC 4.2.1.33). Catalysed by 3-isopropylmalate/(R)-2-methylmalate dehydratase large subunit: leuC (MTO69_02105); 3-isopropylmalate/(R)-2-methylmalate dehydratase small subunit: leuD (MTO69_02100). Then: (2R,3S)-3-Isopropylmalate <=> 2-Isopropylmaleate + H2O (R04001, EC 4.2.1.33). Catalysed by 3-isopropylmalate/(R)-2-methylmalate dehydratase large subunit: leuC; 3-isopropylmalate/(R)-2-methylmalate dehydratase small subunit: leuD.
3) (2R,3S)-3-Isopropylmalate => 4-Methyl-2-oxopentanoate. (2R,3S)-3-Isopropylmalate + NAD+ <=> (2S)-2-Isopropyl-3-oxosuccinate + NADH + H+ (R04426, EC 1.1.1.85). Catalysed by 3-isopropylmalate dehydrogenase: leuB (MTO69_02110). Then: 4-Methyl-2-oxopentanoate + CO2 <=> (2S)-2-Isopropyl-3-oxosuccinate (R01652). Non-enzymatic.

## Isoleucine biosynthesis, pyruvate => 2-oxobutanoate (module M00535, partly present)
1) Pyruvate => (R)-2-Methylmalate. Reaction R07399.
2) (R)-2-Methylmalate => 2-Methylmaleate. (R)-2-Methylmalate <=> 2-Methylmaleate + H2O (R03896, EC 4.2.1.35). Catalysed by 3-isopropylmalate/(R)-2-methylmalate dehydratase large subunit: leuC; 3-isopropylmalate/(R)-2-methylmalate dehydratase small subunit: leuD.
3) 2-Methylmaleate => D-erythro-3-Methylmalate. 2-Methylmaleate + H2O <=> D-erythro-3-Methylmalate (R03898, EC 4.2.1.35). Catalysed by 3-isopropylmalate/(R)-2-methylmalate dehydratase large subunit: leuC; 3-isopropylmalate/(R)-2-methylmalate dehydratase small subunit: leuD.
4) D-erythro-3-Methylmalate => 2-Oxobutanoate. 2-Oxobutanoate + CO2 + NADH + H+ <=> D-erythro-3-Methylmalate + NAD+ (R00994, EC 1.1.1.85). Catalysed by 3-isopropylmalate dehydrogenase: leuB.

## Further reactions
  L-Threonine => 2-Oxobutanoate. L-Threonine <=> 2-Oxobutanoate + Ammonia (R00996, EC 4.3.1.19). Catalysed by threonine dehydratase: ilvA (MTO69_00085).
  3-Methyl-2-oxobutanoic acid <=> L-Valine. L-Valine + Pyruvate <=> 3-Methyl-2-oxobutanoic acid + L-Alanine (R01215, EC 2.6.1.66). Catalysed by valine--pyruvate aminotransferase: MTO69_00040; alanine-synthesizing transaminase: MTO69_04775.
  L-Leucine <=> 4-Methyl-2-oxopentanoate. L-Leucine + 2-Oxoglutarate <=> 4-Methyl-2-oxopentanoate + L-Glutamate (R01090, EC 2.6.1.42). Catalysed by branched-chain amino acid aminotransferase: ilvE.

## Modules complete in this genome
  Valine/isoleucine biosynthesis, pyruvate => valine / 2-oxobutanoate => isoleucine (M00019)
  Isoleucine biosynthesis, threonine => 2-oxobutanoate => isoleucine (M00570)
  Leucine biosynthesis, 2-oxoisovalerate => 2-oxoisocaproate (M00432)
